1,4-dihydroxy-2-naphthoate biosynthesis in Thermoplasma volcanium GSS1

Class: Quinol/quinone metabolism. Proteins placed by automatic annotation (unreviewed entries).

Other members. Genes: TVG1418445 (Q978P5)
